Nucleotide excision repair - Qipengyuania profunda
KEGG pathway qpr03420
Organism: Qipengyuania profunda (Prokaryotes > Bacteria > Alphaproteobacteria > Qipengyuania)
Genes are placed on KEGG's reference pathway by orthology. The organism may not use every step.
Only part of this genome's gene assignments is listed here.
Class: Genetic Information Processing > Replication and repair

Genes
  ligA (SD421_09840): DNA ligase (NAD+) [K01972; EC 6.5.1.2]
  polA (SD421_04200): DNA polymerase I [K02335; EC 2.7.7.7]
  SD421_00735: excinuclease ABC subunit UvrA [K03701]
  uvrB (SD421_07700): excinuclease ABC subunit B [K03702]
  uvrC (SD421_13295): excinuclease ABC subunit C [K03703]
  mfd (SD421_11910): transcription-repair coupling factor (superfamily II helicase) [K03723; EC 5.6.2.4]
